Gut microbiome atlas model msp_0759: Pantothenate and CoA biosynthesis
Organism: unclassified Clostridiales 5 (metagenomic species pangenome msp_0759)
9 reactions.
The model file names no subsystems; reactions are grouped by the subsystem or pathway that their identifiers have in BiGG, VMH, KEGG or MetaCyc, so a group may be only a fragment of its pathway.

1. 2,3-Dihydroxy-3-methylbutanoate hydro-lyase, EC 4.2.1.9
   2,3-Dihydroxy-isovalerate → H2O + 3-Methyl-2-oxobutanoate  (cytosol)

2. 5,10-Methylenetetrahydrofolate:3-methyl-2-oxobutanoate, EC 2.1.2.11
   H2O + 3-Methyl-2-oxobutanoate + 5-10-Methylenetetrahydrofolate ⇌ Tetrahydrofolate + 2-Dehydropantoate  (cytosol)

3. (R)-Pantoate:NADP+ 2-oxidoreductase, EC 1.1.1.169
   NADPH + H+ + 2-Dehydropantoate → NADP + Pantoate  (cytosol)

4. ATP:pantothenate 4'-phosphotransferase, EC 2.7.1.33, 2.7.1.34
   ATP + Pantetheine → ADP + Phosphopantetheine  (cytosol)

5. ATP:pantetheine-4'-phosphate adenylyltransferase, EC 2.7.7.3
   ATP + Phosphopantetheine ⇌ PPi + Dephospho-CoA  (cytosol)

6. ATP:dephospho-CoA 3'-phosphotransferase, EC 2.7.1.24
   ATP + Dephospho-CoA → ADP + CoA  (cytosol)

7. ATP:pantothenate 4'-phosphotransferase, EC 2.7.1.33
   ATP + N-Pantothenoylcysteine ⇌ ADP + (R)-4'-Phosphopantothenoyl-L-cysteine  (cytosol)

8. N-[(R)-4'-Phosphopantothenoyl]-L-cysteine carboxy-lyase, EC 4.1.1.36
   H+ + (R)-4'-Phosphopantothenoyl-L-cysteine → CO2 + Phosphopantetheine  (cytosol)

9. ATP:pantothenate 4'-phosphotransferase, EC 2.7.1.33
   ATP + PAN → ADP + 4-phosphopantothenate  (cytosol)